Organism: Ceratophyllum demersum
Source: MapMan bin assignment (PLAZA 5.0)

DASS family (6):
CDE06G1644 CDE05G1493 CDE03G0159 CDE10G0225 CDE03G0213 CDE03G0067

Putative silicon efflux transporter (1):
CDE06G1576

Proton:sodium cation antiporter (1):
CDE04G0108

Phosphate transporter (11):
CDE02G1014, CDE02G2666, CDE04G1926, CDE06G0819, CDE06G1976, CDE06G2724, CDE07G0128, CDE07G0571, CDE07G1540, CDE08G0680, CDE08G1418

MapMan bin: Solute transport > carrier-mediated transport > IT superfamily
Identifier: 24.2.7
Parent bin: Solute transport > carrier-mediated transport
Child terms with annotated genes: Solute transport > carrier-mediated transport > IT superfamily > DASS family (6); Solute transport > carrier-mediated transport > IT superfamily > putative silicon efflux transporter (LSI2) (1); Solute transport > carrier-mediated transport > IT superfamily > proton:sodium cation antiporter (NHD) (1); Solute transport > carrier-mediated transport > IT superfamily > phosphate transporter (PHO) (11)
